A KEGG organism pathway
Organism: Culex quinquefasciatus (southern house mosquito) (Eukaryotes > Animals > Insects > Diptera)
Projected from a reference pathway through KEGG orthologs, so not all of it need apply to this organism.

[Reactions]
cis-4-Hydroxy-D-proline => 1-Pyrroline-4-hydroxy-2-carboxylate. cis-4-Hydroxy-D-proline + Oxygen <=> 1-Pyrroline-4-hydroxy-2-carboxylate + Hydrogen peroxide (R04221, EC 1.4.3.3). Catalysed by D-amino-acid oxidase: CpipJ_CPIJ002817, CpipJ_CPIJ007272, CpipJ_CPIJ007273.
D-Ornithine => 5-Amino-2-oxopentanoic acid. D-Ornithine + H2O + Oxygen <=> 5-Amino-2-oxopentanoic acid + Ammonia + Hydrogen peroxide (R02457, EC 1.4.3.3). Catalysed by D-amino-acid oxidase: CpipJ_CPIJ002817, CpipJ_CPIJ007272, CpipJ_CPIJ007273.
D-Arginine => 5-Guanidino-2-oxopentanoate. D-Arginine + H2O + Oxygen <=> 5-Guanidino-2-oxopentanoate + Ammonia + Hydrogen peroxide (R02923, EC 1.4.3.3). Catalysed by D-amino-acid oxidase: CpipJ_CPIJ002817, CpipJ_CPIJ007272, CpipJ_CPIJ007273.
D-Aspartate => Oxaloacetate. D-Aspartate + H2O + Oxygen <=> Oxaloacetate + Ammonia + Hydrogen peroxide (R00359, EC 1.4.3.1). Catalysed by D-aspartate oxidase: CpipJ_CPIJ009956, CpipJ_CPIJ015849, CpipJ_CPIJ015850.
D-Glutamine => D-Glutamate. D-Glutamine + H2O <=> D-Glutamate + Ammonia (R01579, EC 3.5.1.2). Catalysed by glutaminase: CpipJ_CPIJ006569.
D-Proline => 1-Pyrroline-2-carboxylate. D-Proline + Oxygen <=> 1-Pyrroline-2-carboxylate + Hydrogen peroxide (R02894, EC 1.4.3.3). Catalysed by D-amino-acid oxidase: CpipJ_CPIJ002817, CpipJ_CPIJ007272, CpipJ_CPIJ007273.

The pathway described above: D-Amino acid metabolism - Culex quinquefasciatus (southern house mosquito)
KEGG pathway cqu00470
Class: Metabolism > Metabolism of other amino acids
